Xylene degradation - Pseudomonas soli
KEGG pathway pmos00622
Organism: Pseudomonas soli (Prokaryotes > Bacteria > other Gammaproteobacteria > Pseudomonas)
Derived from the reference map by orthology, which does not show that the pathway is active here.
Only part of this genome's gene assignments is listed here.
Class: Metabolism > Xenobiotics biodegradation and metabolism

Reactions:
* 4-Hydroxy-2-oxopentanoate => Pyruvate + Acetaldehyde. Acetaldehyde + Pyruvate <=> 4-Hydroxy-2-oxopentanoate (R00750, EC 4.1.3.39). Catalysed by 4-hydroxy 2-oxovalerate aldolase: O165_005915.
* Acetaldehyde <=> Acetyl-CoA. Acetaldehyde + CoA + NAD+ <=> Acetyl-CoA + NADH + H+ (R00228, EC 1.2.1.10). Catalysed by acetaldehyde dehydrogenase: O165_005920.
* 2-Hydroxy-5-methyl-cis,cis-muconate <=> 2-Oxo-5-methyl-cis-muconate (R05389, EC 5.3.2.6). Catalysed by 4-oxalocrotonate tautomerase: O165_009875.
